A KEGG organism pathway
Organism: Acinetobacter pseudolwoffii XMC5X702 (Prokaryotes > Bacteria > other Gammaproteobacteria > Moraxellales)
Projected from a reference pathway through KEGG orthologs, so not all of it need apply to this organism.
Only part of this genome's gene assignments is listed here.

[Reactions]
  Ubiquinone + NADH + H+ => Ubiquinol + NAD+. Ubiquinone + NADH + H+ + 4 H+ <=> Ubiquinol + NAD+ + 4 H+ (R11945, EC 7.1.1.2). Catalysed by NADH-quinone oxidoreductase subunit A: ndhC (LDO52_03110); NADH-quinone oxidoreductase subunit F: nuoF (LDO52_03130); NADH-quinone oxidoreductase subunit H: nuoH (LDO52_03140); NADH-quinone oxidoreductase subunit I: nuoI (LDO52_03145); NADH-quinone oxidoreductase subunit J: nuoJ (LDO52_03150); NADH-quinone oxidoreductase subunit L: nuoL (LDO52_03160); NADH-quinone oxidoreductase subunit M: nuoM (LDO52_03165).

[Other genes on the map]
  ppk1 (LDO52_10275): polyphosphate kinase [K00937; EC 2.7.4.1]
  atpE (LDO52_00680): F-type H+-transporting ATPase subunit c [K02110]
  atpA (LDO52_00695): F-type H+/Na+-transporting ATPase subunit alpha [K02111; EC 7.1.2.2, 7.2.2.1]
  cyoB (LDO52_06105): cytochrome o ubiquinol oxidase subunit I [K02298; EC 7.1.1.3]

The pathway described above: Oxidative phosphorylation - Acinetobacter pseudolwoffii XMC5X702
KEGG pathway apse00190
Class: Metabolism > Energy metabolism

[Modules complete in this genome]
  NADH:quinone oxidoreductase, prokaryotes (M00144)
  F-type ATPase, prokaryotes and chloroplasts (M00157)
